A KEGG organism pathway
Organism: Streptomyces seoulensis (Prokaryotes > Bacteria > Actinomycetota > Streptomyces)
Genes are placed on KEGG's reference pathway by orthology. The organism may not use every step.

Reactions:
  Dolichyl phosphate D-mannose + [Protein]-L-serine => (Man)1 (Ser/Thr)1. Dolichyl phosphate D-mannose + [Protein]-L-serine <=> Dolichyl phosphate + G13027 (R07620, EC 2.4.1.109). Catalysed by dolichyl-phosphate-mannose-protein mannosyltransferase: D0Z67_11870.

The pathway described above: Mannose type O-glycan biosynthesis - Streptomyces seoulensis
KEGG pathway sseo00515
Class: Metabolism > Glycan biosynthesis and metabolism

Biosynthesis of mammalian O-mannosyl glycans is initiated by the transfer of mannose from mannose-P-Dol to serine or threonine residue, followed by extensions with N-acetylglucosamine (GlcNAc) and galactose (Gal) to generate core M1, M2 and M3 glycans. Core M1 and M2 glycans can then be further attached by fucose residues, sialic acid terminals and sulfatded glucuroinc acid terminals. Core M3 glycan is involved in the synthesis of alpha-dystroglycan, a heavily glycosylated protein found in muscle and brain tissues. Core M3 glycan contains a tandem repeat of ribitol 5-phosphate (Rbo5P) and -alpha3-GlcA-beta3-Xyl- repeating structures. Defects of genes encoding core glycans and modified core M3 glycans are associated with various congenital diseases, such as muscular dystrophies caused by reduced O-mannosylation of alpha-dystroglycan in skeletal muscles.
